Mannan Metabolism in Amycolatopsis mediterranei U32
Subsystem of EMBL GEMs Amycolatopsis mediterranei U32, a genome-scale metabolic model of Amycolatopsis mediterranei U32. It holds 3 reactions and 1 gene.
The model file names no subsystems; reactions are grouped by the subsystem or pathway that their identifiers have in BiGG, VMH, KEGG or MetaCyc, so a group may be only a fragment of its pathway.

reaction | equation | compartment | EC | gene rule | PMID
Mannase | H2O + Mannotetraose -> D-Mannose + Mannotriose (beta-1,4) | cytosol | - | YP_003765926.1 | -
Mannase | H2O + Mannotriose (beta-1,4) -> D-Mannose + Mannobiose (beta-1,4) | cytosol | - | YP_003765926.1 | -
Mannase | H2O + Mannobiose (beta-1,4) -> 2 D-Mannose | cytosol | - | YP_003765926.1 | -